Organism: Oryza sativa Kitaake
Source: MapMan bin assignment (PLAZA 5.0)

Genes assigned to this bin (1):
- OsKitaake03g363400

MapMan bin: Chromatin organisation > nucleosome remodeling > SWI/SNF chromatin remodeling complexes > core modules > component ARP7
Identifier: 12.4.1.1.4
Parent bin: Chromatin organisation > nucleosome remodeling > SWI/SNF chromatin remodeling complexes > core modules
